Pathway: Two-component system - Brachybacterium kimchii
KEGG pathway bki02020
Organism: Brachybacterium kimchii (Prokaryotes > Bacteria > Actinomycetota > Brachybacterium)
Projected from a reference pathway through KEGG orthologs, so not all of it need apply to this organism.
Class: Environmental Information Processing > Signal transduction

[Interactions and regulation (reference wiring, genes placed by orthology)]
  Orthophosphate is linked to M4486_08985 [senX3] (relation type not given).
  M4486_08985 [senX3] activates M4486_08990 [regX3] by phosphorylation.
  M4486_08990 [regX3] induces expression of pstS and M4486_08985 [senX3].
  Potassium cation activates M4486_17175 [kdpD].
  M4486_17175 [kdpD] activates M4486_17170 [kdpE] by phosphorylation.
  M4486_17170 [kdpE] induces expression of kdpA, kdpB and kdpC.
  CO is linked to M4486_03095 [devS] (relation type not given).
  M4486_03095 [devS] activates M4486_03090 [devR] by phosphorylation.
  Nitric oxide is linked to M4486_03095 [devS] (relation type not given).
  mtrB activates mtrA by phosphorylation.
  mtrA induces expression of dnaA.

[Genes]
  M4486_08985: ATP-binding protein [K07768; EC 2.7.13.3]
  M4486_08990: response regulator transcription factor [K07776]
  pstS (M4486_10090): phosphate ABC transporter substrate-binding protein PstS [K02040]
  M4486_17175: DUF4118 domain-containing protein [K07646; EC 2.7.13.3]
  M4486_17170: response regulator transcription factor [K07667]
  kdpA (M4486_17190): potassium-transporting ATPase subunit KdpA [K01546]
  kdpB (M4486_17185): potassium-transporting ATPase subunit KdpB [K01547; EC 7.2.2.6]
  kdpC (M4486_17180): potassium-transporting ATPase subunit KdpC [K01548]
  M4486_00815: tripartite tricarboxylate transporter permease [K07793]
  M4486_00810: tripartite tricarboxylate transporter TctB family protein [K07794]
  M4486_00805: tripartite tricarboxylate transporter substrate-binding protein [K07795]
  mtrB (M4486_01650): MtrAB system histidine kinase MtrB [K07654; EC 2.7.13.3]
  mtrA (M4486_01645): MtrAB system response regulator MtrA [K07670]
  dnaA (M4486_13930): chromosomal replication initiator protein DnaA [K02313]
  M4486_01875: NAD-dependent malic enzyme [K00027; EC 1.1.1.38]
  M4486_12310: response regulator transcription factor [K07693]
  M4486_17430: response regulator transcription factor [K07693]
  M4486_03095: histidine kinase [K07682; EC 2.7.13.3]
  M4486_03090: response regulator transcription factor [K07695]
  M4486_01775: hypothetical protein [K02651]
  M4486_19750: hypothetical protein [K02651]
  tadA (M4486_01760): Flp pilus assembly complex ATPase component TadA [K02283; EC 7.4.2.8]
  M4486_10185: TadA family conjugal transfer-associated ATPase [K02283; EC 7.4.2.8]
  M4486_19730: CpaF/VirB11 family protein [K02283; EC 7.4.2.8]
  M4486_01765: type II secretion system F family protein [K12510]
  M4486_10190: type II secretion system F family protein [K12510]
  M4486_19740: type II secretion system F family protein [K12510]
  M4486_01770: type II secretion system F family protein [K12511]
  M4486_19745: hypothetical protein [K12511]
  M4486_08665: P-II family nitrogen regulator [K04751]
  M4486_05255: glutamine synthetase family protein [K01915; EC 6.3.1.2]
  glnA (M4486_05280): type I glutamate--ammonia ligase [K01915; EC 6.3.1.2]
  M4486_00245: acetyl-CoA C-acetyltransferase [K00626; EC 2.3.1.9]
  M4486_15775: acetyl-CoA C-acetyltransferase [K00626; EC 2.3.1.9]
  M4486_05605: cation:dicarboxylase symporter family transporter [K11103]
  M4486_10280: Crp/Fnr family transcriptional regulator [K10914]
  glsA (M4486_14870): glutaminase A [K01425; EC 3.5.1.2]
  M4486_16080: glutaminase [K01425; EC 3.5.1.2]
  glsA (M4486_17555): glutaminase A [K01425; EC 3.5.1.2]
  M4486_03115: cytochrome ubiquinol oxidase subunit I [K00425; EC 7.1.1.7]
  cydB (M4486_03110): cytochrome d ubiquinol oxidase subunit II [K00426; EC 7.1.1.7]
  M4486_07440: low molecular weight phosphotyrosine protein phosphatase [K25307; EC 3.1.3.48]
  wecB (M4486_01505): UDP-N-acetylglucosamine 2-epimerase (non-hydrolyzing) [K01791; EC 5.1.3.14]
  wecB (M4486_10540): UDP-N-acetylglucosamine 2-epimerase (non-hydrolyzing) [K01791; EC 5.1.3.14]
